Organism: Pontibacter virosus. Proteins placed by automatic annotation (unreviewed entries).

Sub-pathway: D-glyceraldehyde 3-phosphate and glycerone phosphate from D-glucose
Step 2 of 4: glucose-6-phosphate isomerase (EC 5.3.1.9). Genes: pgi (C8E01_106154, A0A2U1AWN8)
  alpha-D-glucose 6-phosphate = beta-D-fructose 6-phosphate [RHEA:11816]
Step 3 of 4: 6-phosphofructokinase (EC 2.7.1.11). Genes: pfkA (C8E01_11485, A0A2U1AR57)
  beta-D-fructose 6-phosphate + ATP = beta-D-fructose 1,6-bisphosphate + ADP + H(+) [RHEA:16109]
Step 4 of 4: fructose-bisphosphate aldolase (EC 4.1.2.13). Genes: C8E01_106148 (A0A2U1AWL2)
  beta-D-fructose 1,6-bisphosphate = D-glyceraldehyde 3-phosphate + dihydroxyacetone phosphate [RHEA:14729]

Sub-pathway: D-glyceraldehyde 3-phosphate from glycerone phosphate
Step 1 of 1: triose-phosphate isomerase (EC 5.3.1.1). Genes: tpiA (C8E01_11231, A0A2U1AS59)
  D-glyceraldehyde 3-phosphate = dihydroxyacetone phosphate [RHEA:18585]

Sub-pathway: pyruvate from D-glyceraldehyde 3-phosphate
Step 2 of 5: phosphoglycerate kinase (EC 2.7.2.3). Genes: pgk (C8E01_105152, A0A2U1AXS3)
  (2R)-3-phosphoglycerate + ATP = (2R)-3-phospho-glyceroyl phosphate + ADP [RHEA:14801]
Step 3 of 5: phosphoglycerate mutase (2,3-diphosphoglycerate-dependent) (EC 5.4.2.11); phosphoglycerate mutase (2,3-diphosphoglycerate-independent) (EC 5.4.2.12). Genes: gpmI (C8E01_10742, A0A2U1AVM8)
  (2R)-2-phosphoglycerate = (2R)-3-phosphoglycerate [RHEA:15901]
Step 4 of 5: phosphopyruvate hydratase (EC 4.2.1.11). Genes: eno (C8E01_101253, A0A2U1B5D5)
  (2R)-2-phosphoglycerate = phosphoenolpyruvate + H2O [RHEA:10164]
Step 5 of 5: pyruvate kinase (EC 2.7.1.40). Genes: C8E01_104134 (A0A2U1AZC7)
  pyruvate + ATP = phosphoenolpyruvate + ADP + H(+) [RHEA:18157]

Not placed at a step:
Other members. Genes: C8E01_11651 (A0A2U1AQ49)

Pathway: glycolysis (carbohydrate degradation) in Pontibacter virosus.
